Ribosome biogenesis in eukaryotes - Comamonas odontotermitis
KEGG pathway codo03008
Organism: Comamonas odontotermitis (Prokaryotes > Bacteria > Betaproteobacteria > Comamonas)
Genes are placed on KEGG's reference pathway by orthology. The organism may not use every step.
Class: Genetic Information Processing > Translation

Genes
* rnc (LAD35_04485): ribonuclease III [K03685; EC 3.1.26.3]
* orn (LAD35_16415): oligoribonuclease [K13288; EC 3.1.-.-]
